Carbohydrate-active enzymes of one genome, by CAZy family (locus or protein name [GenBank protein]).
Glycoside Hydrolases (GH) in 50 proteins; GlycosylTransferases (GT) in 66 proteins; Carbohydrate Esterases (CE) in 11 proteins; Carbohydrate-Binding Modules (CBM) in 4 proteins

GH1
  JVH1_32565 [XEM92802.1]
GH2
  JVH1_07585 [XEM88160.1]
GH3
  JVH1_10325 [XEM88660.1]
  JVH1_22260 [XEM90880.1]
GH13
  JVH1_06125 (TreS) [XEM87884.1]
  JVH1_38510 [XEM94173.1]
  JVH1_15075 [XEM89547.1]
  JVH1_30115 [XEM92339.1]
  JVH1_13415 (TreS) [XEM89241.1]
  JVH1_32440 (TreY) [XEM92778.1]
  JVH1_30400 [XEM92391.1]
GH15
  JVH1_12630 (fragment) [XEM89093.1]
  JVH1_30980 [XEM93949.1]
  JVH1_13900 (OtsB) [XEM89333.1]
GH16
  JVH1_07535 [XEM88150.1]
  JVH1_07525 [XEM88148.1]
GH23
  JVH1_43450 [XEM95058.1]
  JVH1_39770 [XEM94387.1]
GH25
  JVH1_19400 [XEM90351.1]
GH26
  JVH1_18770 [XEM90240.1]
GH43
  JVH1_09460 [XEM88507.1]
  JVH1_28760 [XEM93936.1]
GH57
  JVH1_04000 [XEM87489.1]
GH63
  JVH1_19370 [XEM90345.1]
GH65
  JVH1_09540 [XEM88522.1]
  JVH1_37415 (OtsB) (fragment) [XEM93645.1]
GH76
  JVH1_08735 [XEM88378.1]
GH77
  JVH1_12125 (MalQ) [XEM88997.1]
GH88
  JVH1_02530 [XEM87238.1]
GH178
  JVH1_12960 [XEM89154.1]
GH183
  JVH1_10275 [XEM88650.1]
  JVH1_29380 [XEM92204.1]
  JVH1_18430 [XEM93860.1]
  JVH1_32720 [XEM93961.1]
  JVH1_25070 [XEM91394.1]
GHnc
  JVH1_06715 [XEM87996.1]
  JVH1_04355 [XEM87552.1]
  JVH1_07105 [XEM88068.1]
  JVH1_36525 [XEM93484.1]
  JVH1_11510 [XEM88880.1]
  JVH1_07980 [XEM88232.1]
  JVH1_06415 [XEM87938.1]
  JVH1_06420 [XEM87939.1]
  JVH1_40705 [XEM94559.1]
  JVH1_07500 [XEM88143.1]
  JVH1_23445 [XEM91099.1]
GT1
  JVH1_19415 [XEM90354.1]
  JVH1_02185 [XEM87174.1]
  JVH1_09520 [XEM88519.1]
  JVH1_12115 [XEM88995.1]
GT2
  JVH1_09285 [XEM88479.1]
  JVH1_18760 [XEM90238.1]
  JVH1_15895 [XEM89697.1]
  JVH1_15170 [XEM89566.1]
  JVH1_16185 [XEM89753.1]
  JVH1_07560 [XEM88155.1]
  JVH1_07570 [XEM88157.1]
  JVH1_07565 [XEM88156.1]
  JVH1_07675 [XEM88178.1]
  JVH1_05930 (MftF) [XEM87847.1]
  JVH1_15915 [XEM89701.1]
  JVH1_15260 [XEM89584.1]
  JVH1_36745 [XEM93527.1]
  JVH1_12530 [XEM89075.1]
  JVH1_33575 [XEM92988.1]
  JVH1_32205 [XEM92733.1]
  JVH1_04775 [XEM87631.1]
  JVH1_15920 [XEM89702.1]
GT4
  JVH1_01565 [XEM87069.1]
  JVH1_16195 [XEM89755.1]
  JVH1_02980 (fragment) [XEM87310.1]
  JVH1_07680 [XEM93780.1]
  JVH1_27310 [XEM91817.1]
  JVH1_07685 [XEM88179.1]
  JVH1_32115 [XEM92717.1]
  JVH1_37880 (fragment) [XEM94067.1]
  JVH1_07720 [XEM88186.1]
  JVH1_26705 [XEM91700.1]
  JVH1_37015 [XEM93577.1]
  JVH1_10370 [XEM93802.1]
  JVH1_20645 [XEM90586.1]
  JVH1_06460 (GlgA) [XEM87947.1]
  JVH1_12970 [XEM89156.1]
  JVH1_26910 (MshA) [XEM91739.1]
  JVH1_04005 [XEM87490.1]
  JVH1_09305 [XEM88483.1]
GT20
  JVH1_12710 [XEM89107.1]
  JVH1_37025 [XEM93579.1]
GT28
  JVH1_32285 (MurG) [XEM92749.1]
GT35
  JVH1_30120 (GlgP) [XEM92340.1]
GT39
  JVH1_08025 [XEM93784.1]
GT51
  JVH1_01315 [XEM87026.1]
  JVH1_19785 [XEM90422.1]
  JVH1_14870 [XEM93838.1]
  JVH1_19825 [XEM90430.1]
GT53
  JVH1_16110 [XEM89739.1]
  JVH1_16115 [XEM89740.1]
  JVH1_28465 [XEM93934.1]
GT81
  JVH1_06485 [XEM93771.1]
GT83
  JVH1_15910 [XEM89700.1]
GT85
  JVH1_16080 [XEM89733.1]
GT87
  JVH1_13015 [XEM89165.1]
  JVH1_06690 [XEM87991.1]
  JVH1_32155 [XEM92724.1]
GT89
  JVH1_16170 (ZomB) [XEM93847.1]
GT119
  JVH1_32280 (FtsW) [XEM92748.1]
  JVH1_36220 [XEM93431.1]
  JVH1_18120 [XEM90122.1]
GTnc
  JVH1_36815 [XEM93541.1]
  JVH1_37005 [XEM93575.1]
  JVH1_07455 [XEM88135.1]
  JVH1_37010 [XEM93576.1]
CE1
  JVH1_16155 [XEM89748.1]
  JVH1_16160 [XEM89749.1]
  JVH1_11525 [XEM88883.1]
  JVH1_16165 [XEM89750.1]
CE4
  JVH1_13735 (PuuE) [XEM89300.1]
CE5
  JVH1_36920 [XEM93560.1]
  JVH1_34680 [XEM93164.1]
CE9
  JVH1_29605 [XEM92245.1]
CE14
  JVH1_07090 (McA) [XEM93776.1]
  JVH1_26895 [XEM91737.1]
  JVH1_06660 (MshB) [XEM87985.1]
CBM48+GH13
  JVH1_04050 (GlgX) [XEM87499.1]
  JVH1_32445 (GlgX) [XEM92779.1]
  JVH1_32415 (TreZ) [XEM92773.1]
  JVH1_30110 (GlgB) [XEM92338.1]

Name of this entry: Rhodococcus sp. JVH1.